A KEGG organism pathway
Organism: Thermomonospora curvata (Prokaryotes > Bacteria > Actinomycetota > Thermomonospora)
Projected from a reference pathway through KEGG orthologs, so not all of it need apply to this organism.

[Reactions]
- Benzyl alcohol => Benzaldehyde. Benzyl alcohol + NAD+ <=> Benzaldehyde + NADH + H+ (R01763, EC 1.1.1.90). Catalysed by aryl-alcohol dehydrogenase: Tcur_1032.
- Toluene => o-Cresol. Toluene + Oxygen + NADH + H+ <=> o-Cresol + NAD+ + H2O (R03560, EC 1.14.13.243). Catalysed by phenol/toluene 2-monooxygenase (NADH) P3/A3: Tcur_0526; phenol/toluene 2-monooxygenase (NADH) P1/A1: Tcur_0524; phenol/toluene 2-monooxygenase (NADH) P2/A2: Tcur_0525; phenol/toluene 2-monooxygenase (NADH) P4/A4: Tcur_0527; phenol/toluene 2-monooxygenase (NADH) P5/A5: Tcur_0530.
- o-Cresol => 2,3-Dihydroxytoluene. o-Cresol + Oxygen + NADH + H+ <=> 2,3-Dihydroxytoluene + NAD+ + H2O (R03608, EC 1.14.13.243). Catalysed by phenol/toluene 2-monooxygenase (NADH) P3/A3: Tcur_0526; phenol/toluene 2-monooxygenase (NADH) P1/A1: Tcur_0524; phenol/toluene 2-monooxygenase (NADH) P2/A2: Tcur_0525; phenol/toluene 2-monooxygenase (NADH) P4/A4: Tcur_0527; phenol/toluene 2-monooxygenase (NADH) P5/A5: Tcur_0530.
- 3-Chloro-2-methyldienelactone => 3-Chloro-2-methylmaleylacetate. 3-Chloro-2-methyldienelactone + H2O <=> 3-Chloro-2-methylmaleylacetate (R09220, EC 3.1.1.45). Catalysed by carboxymethylenebutenolidase: Tcur_0468, Tcur_0949.
- 2-Chloro-5-methyl-cis-dienelactone => 2-Chloro-5-methylmaleylacetate. 2-Chloro-5-methyl-cis-dienelactone + H2O <=> 2-Chloro-5-methylmaleylacetate (R09222, EC 3.1.1.45). Catalysed by carboxymethylenebutenolidase: Tcur_0468, Tcur_0949.

Name of this pathway: Toluene degradation - Thermomonospora curvata
KEGG pathway tcu00623
Class: Metabolism > Xenobiotics biodegradation and metabolism
